Organism: Rattus rattus
Source: Rat Genome Database Pathway Ontology annotations
Evidence codes: ISO sequence orthology

Genes annotated directly (29):
- Esr1 (estrogen receptor 1): ISO PMID:16651458; ISO PMID:17928626
- Carm1 (coactivator associated arginine methyltransferase 1): ISO PMID:16394250
- Ncoa3 (nuclear receptor coactivator 3): ISO PMID:11713241; ISO PMID:16394250
- Hspa4 (heat shock protein family A (Hsp70) member 4): ISO PMID:18451092
- Crebbp (CREB binding lysine acetyltransferase): ISO PMID:16394250
- Ptges3 (prostaglandin E synthase 3): ISO PMID:18451092
- Esr2 (estrogen receptor 2): ISO PMID:15564578; ISO PMID:19274700
- Sra1 (steroid receptor RNA activator 1): ISO PMID:16394250
- Hsp90aa1 (heat shock protein 90 alpha family class A member 1): ISO PMID:18451092
- Ncoa1 (nuclear receptor coactivator 1): ISO PMID:16394250
- Gper1 (G protein-coupled estrogen receptor 1): ISO PMID:19274700; ISO PMID:20445128
- Stip1 (stress induced phosphoprotein 1): ISO PMID:18451092
- Fkbp4 (FKBP prolyl isomerase 4): ISO PMID:18451092
- Ppid (peptidylprolyl isomerase D): ISO PMID:18451092
- Ncor2 (nuclear receptor corepressor 2): ISO PMID:16394250
- Hsp90ab1 (heat shock protein 90 alpha family class B member 1): ISO PMID:18451092
- Nrip1 (nuclear receptor interacting protein 1): ISO PMID:16394250
- Siah2 (siah E3 ubiquitin protein ligase 2): ISO PMID:16394250
- Ncoa2 (nuclear receptor coactivator 2): ISO PMID:16394250
- Src (SRC proto-oncogene, non-receptor tyrosine kinase): ISO PMID:17928626
- Med1 (mediator complex subunit 1): ISO PMID:16394250
- Phb2 (prohibitin 2): ISO PMID:16394250
- Prmt1 (protein arginine methyltransferase 1): ISO PMID:16394250
- Ep300 (EP300 lysine acetyltransferase): ISO PMID:16394250
- Ascc1 (activating signal cointegrator 1 complex subunit 1): ISO PMID:16394250
- Dnaja2 (DnaJ heat shock protein family (Hsp40) member A2): ISO PMID:18451092
- Ncoa6 (nuclear receptor coactivator 6): ISO PMID:10866662
- Calcoco1 (calcium binding and coiled-coil domain 1): ISO PMID:16394250
- Ddx5 (DEAD-box helicase 5): ISO PMID:16394250

Pathway: estrogen signaling pathway
Estrogens are C18 steroid hormones that constitute the females sex hormones. Estrogens signal via the estrogen receptor which, once activated, drives the expression of target genes.
Identifier: PW:0000507
Parent terms: is a sex steroids signaling pathway; is a transcription factor mediated signaling pathway; is a transcription pathway via transcription factor mediated signaling
